Glycerol fermentation in Monilinia fructicola

Class: Polyol metabolism. Proteins placed by automatic annotation (unreviewed entries).

Sub-pathway: glycerone phosphate from glycerol (oxidative route)
Step 2 of 2: glycerone kinase (EC 2.7.1.29); triokinase (EC 2.7.1.28). Genes: EYC84_008424 (A0A5M9JEJ7)
  dihydroxyacetone + ATP = dihydroxyacetone phosphate + ADP + H(+) [RHEA:15773]
  D-glyceraldehyde + ATP = D-glyceraldehyde 3-phosphate + ADP + H(+) [RHEA:13941]
